Organism: Oryza sativa Kitaake
Source: MapMan bin assignment (PLAZA 5.0)

Genes assigned to this bin (8):
OsKitaake01g095000, OsKitaake02g129400, OsKitaake04g302000, OsKitaake05g283400, OsKitaake06g117000, OsKitaake06g144400, OsKitaake08g194200, OsKitaake09g136600

MapMan bin: Multi-process regulation > phosphatidylinositol and inositol phosphate system > biosynthesis > phosphatidylinositol kinase activities > phosphatidylinositol 4-kinase activities > phosphatidylinositol 4-kinase (PI4K-gamma)
Identifier: 27.5.1.4.2.3
Parent bin: Multi-process regulation > phosphatidylinositol and inositol phosphate system > biosynthesis > phosphatidylinositol kinase activities > phosphatidylinositol 4-kinase activities
